One subsystem of EMBL GEMs Chloracidobacterium thermophilum B, a genome-scale metabolic model of Chloracidobacterium thermophilum B: 11 reactions and 5 genes.
The model file names no subsystems; reactions are grouped by the subsystem or pathway that their identifiers have in BiGG, VMH, KEGG or MetaCyc, so a group may be only a fragment of its pathway.

1. Murein D,D-carboxypeptidase (murein5p3p) (periplasm), EC 3.4.16.4
   H2O + Two linked disacharide pentapeptide and tripeptide murein units (uncrosslinked, middle of chain) -> D-Alanine + Two linked disacharide tetrapeptide and tripeptide murein units (uncrosslinked, middle of chain)  (periplasm)
   Genes: WP_014100245.1

2. Murein polymerizing transglycosylase
   2 Undecaprenyl-diphospho-N-acetylmuramoyl-(N-acetylglucosamine)-L-ala-D-glu-meso-2,6-diaminopimeloyl-D-ala-D-ala [cytosol] -> 2 H+ [cytosol] + 2 Undecaprenyl diphosphate [cytosol] + Two linked disacharide pentapeptide murein units (uncrosslinked, middle of chain) [periplasm]
   Genes: WP_014099193.1 or WP_014099827.1 or WP_014100471.1

3. Murein crosslinking transpeptidase 1A:(A2pm->D-ala) (periplasm)
   Two linked disacharide pentapeptide murein units (uncrosslinked, middle of chain) -> D-Alanine + Two disacharide linked murein units, pentapeptide crosslinked tetrapeptide (A2pm->D-ala) (middle of chain)  (periplasm)
   Genes: WP_014100063.1

4. Murein D,D-carboxypeptidase (murein5px4p) (periplasm), EC 3.4.16.4
   H2O + Two disacharide linked murein units, pentapeptide crosslinked tetrapeptide (A2pm->D-ala) (middle of chain) -> D-Alanine + Two disacharide linked murein units, tetrapeptide corsslinked tetrapeptide (A2pm->D-ala) (middle of chain)  (periplasm)
   Genes: WP_014100245.1

5. Murein crosslinking transpeptidase 1B:(A2pm->A2pm) (periplasm)
   Two linked disacharide pentapeptide murein units (uncrosslinked, middle of chain) -> D-Alanyl-D-alanine + Two disacharide linked murein units, pentapeptide corsslinked tripeptide (A2pm->A2pm) (middle of chain)  (periplasm)
   Genes: WP_014100063.1

6. Murein L,D-carboxypeptidase (murein5px3p) (periplasm), EC 3.4.17.13
   H2O + Two disacharide linked murein units, pentapeptide corsslinked tripeptide (A2pm->A2pm) (middle of chain) -> D-Alanyl-D-alanine + Two disacharide linked murein units, tripeptide crosslinked tripeptide (A2pm->A2pm) (middle of chain)  (periplasm)

7. Murein D,D-carboxypeptidase (murein5p5p) (periplasm), EC 3.4.16.4
   H2O + Two linked disacharide pentapeptide murein units (uncrosslinked, middle of chain) -> D-Alanine + Two linked disacharide pentapeptide and tetrapeptide murein units (uncrosslinked, middle of chain)  (periplasm)
   Genes: WP_014100245.1

8. Murein D,D-carboxypeptidase (murein5p4p) (periplasm), EC 3.4.16.4
   H2O + Two linked disacharide pentapeptide and tetrapeptide murein units (uncrosslinked, middle of chain) -> D-Alanine + Two linked disacharide tetrapeptide murein units (uncrosslinked, middle of chain)  (periplasm)
   Genes: WP_014100245.1

9. Murein polymerizing transglycosylase 2 (three linked units)
   Undecaprenyl-diphospho-N-acetylmuramoyl-(N-acetylglucosamine)-L-ala-D-glu-meso-2,6-diaminopimeloyl-D-ala-D-ala [cytosol] + Two linked disacharide pentapeptide murein units (uncrosslinked, middle of chain) [periplasm] -> H+ [cytosol] + Undecaprenyl diphosphate [cytosol] + Three linked disacharide pentapeptide murein units (uncrosslinked, middle of chain) [periplasm]

10. Murein crosslinking transpeptidase 1A:(A2pm->D-ala) (periplasm)
   Three linked disacharide pentapeptide murein units (uncrosslinked, middle of chain) -> 2 D-Alanine + Three disacharide linked murein units (pentapeptide crosslinked tetrapeptide (A2pm->D-ala) tetrapeptide corsslinked tetrapeptide (A2pm->D-ala)) (middle of chain)  (periplasm)
   Genes: WP_014100063.1

11. Murein D,D-carboxypeptidase (murein5px4px4p) (periplasm), EC 3.4.16.4
   H2O + Three disacharide linked murein units (pentapeptide crosslinked tetrapeptide (A2pm->D-ala) tetrapeptide corsslinked tetrapeptide (A2pm->D-ala)) (middle of chain) -> D-Alanine + Three disacharide linked murein units (tetrapeptide crosslinked tetrapeptide (A2pm->D-ala) & tetrapeptide corsslinked tetrapeptide (A2pm->D-ala)) (middle of chain)  (periplasm)
   Genes: WP_014100245.1

Genes: WP_014100063.1, WP_014100245.1, WP_014099193.1, WP_014099827.1, WP_014100471.1

Subsystem: Murein Biosynthesis